Alanine, aspartate and glutamate metabolism - Phreatobacter aquaticus
KEGG pathway paqt00250
Organism: Phreatobacter aquaticus (Prokaryotes > Bacteria > Alphaproteobacteria > Phreatobacter)
Genes are placed on KEGG's reference pathway by orthology. The organism may not use every step.
Only part of this genome's gene assignments is listed here.
Class: Metabolism > Amino acid metabolism

## Reactions
- Succinate semialdehyde => Succinate. Succinate semialdehyde + NAD+ + H2O <=> Succinate + NADH + H+ (R00713, EC 1.2.1.16). Catalysed by succinate-semialdehyde dehydrogenase / glutarate-semialdehyde dehydrogenase: E8L99_13980.
- Succinate semialdehyde => Succinate. Succinate semialdehyde + NADP+ + H2O <=> Succinate + NADPH + H+ (R00714, EC 1.2.1.16, 1.2.1.79). Catalysed by succinate-semialdehyde dehydrogenase / glutarate-semialdehyde dehydrogenase: E8L99_13980.
- L-Glutamate <=> Ammonia + 2-Oxoglutarate. L-Glutamate + NAD+ + H2O <=> 2-Oxoglutarate + Ammonia + NADH + H+ (R00243, EC 1.4.1.2). Catalysed by glutamate dehydrogenase: E8L99_04160.
- L-Glutamate <=> Ammonia + 2-Oxoglutarate. L-Glutamate + NADP+ + H2O <=> 2-Oxoglutarate + Ammonia + NADPH + H+ (R00248, EC 1.4.1.13). Catalysed by glutamate synthase (NADPH) large chain: gltB (E8L99_00735); glutamate synthase (NADPH) small chain: E8L99_00740.
- L-Glutamine + 2-Oxoglutarate => L-Glutamate. 2 L-Glutamate + NADP+ <=> L-Glutamine + 2-Oxoglutarate + NADPH + H+ (R00114, EC 1.4.1.13). Catalysed by glutamate synthase (NADPH) large chain: gltB; glutamate synthase (NADPH) small chain: E8L99_00740.
- L-Glutamate => L-Glutamine. ATP + L-Glutamate + Ammonia <=> ADP + Orthophosphate + L-Glutamine (R00253, EC 6.3.1.2). Catalysed by glutamine synthetase: E8L99_01140, glnA (E8L99_19060).
- L-Glutamine => Ammonia + L-Glutamate. L-Glutamine + H2O <=> L-Glutamate + Ammonia (R00256, EC 3.5.1.2, 6.3.5.5). Catalysed by carbamoyl-phosphate synthase large subunit: carB (E8L99_00075); carbamoyl-phosphate synthase small subunit: carA (E8L99_00050); phosphoribosylformylglycinamidine synthase subunit PurQ / glutaminase: purQ (E8L99_20750).
- L-Glutamine => Carbamoyl phosphate. 2 ATP + L-Glutamine + HCO3- + H2O <=> 2 ADP + Orthophosphate + L-Glutamate + Carbamoyl phosphate (R00575, EC 6.3.5.5). Catalysed by carbamoyl-phosphate synthase large subunit: carB; carbamoyl-phosphate synthase small subunit: carA.
- L-Glutamine => D-Glucosamine 6-phosphate. L-Glutamine + D-Fructose 6-phosphate <=> L-Glutamate + D-Glucosamine 6-phosphate (R00768, EC 2.6.1.16). Catalysed by glutamine---fructose-6-phosphate transaminase (isomerizing): glmS (E8L99_18750).
- L-Glutamine => 5-Phosphoribosylamine. 5-Phosphoribosylamine + Diphosphate + L-Glutamate <=> L-Glutamine + 5-Phospho-alpha-D-ribose 1-diphosphate + H2O (R01072, EC 2.4.2.14). Catalysed by amidophosphoribosyltransferase: E8L99_15105.
- (S)-1-Pyrroline-5-carboxylate <=> L-Glutamate. (S)-1-Pyrroline-5-carboxylate + NAD+ + 2 H2O <=> L-Glutamate + NADH + H+ (R00707, EC 1.2.1.88). Catalysed by RHH-type transcriptional regulator, proline utilization regulon repressor / proline dehydrogenase / delta 1-pyrroline-5-carboxylate dehydrogenase: putA (E8L99_04770).
- (S)-1-Pyrroline-5-carboxylate <=> L-Glutamate. (S)-1-Pyrroline-5-carboxylate + NADP+ + 2 H2O <=> L-Glutamate + NADPH + H+ (R00708, EC 1.2.1.88). Catalysed by RHH-type transcriptional regulator, proline utilization regulon repressor / proline dehydrogenase / delta 1-pyrroline-5-carboxylate dehydrogenase: putA.
- L-Alanine => Pyruvate. L-Alanine + Glyoxylate <=> Pyruvate + Glycine (R00369, EC 2.6.1.44). Catalysed by alanine-glyoxylate transaminase / serine-glyoxylate transaminase / serine-pyruvate transaminase: E8L99_12595, E8L99_12835.
- L-Aspartate <=> Oxaloacetate. L-Aspartate + 2-Oxoglutarate <=> Oxaloacetate + L-Glutamate (R00355, EC 2.6.1.1). Catalysed by aspartate aminotransferase: E8L99_22235.
- L-Aspartate => N6-(1,2-Dicarboxyethyl)-AMP. GTP + IMP + L-Aspartate <=> GDP + Orthophosphate + N6-(1,2-Dicarboxyethyl)-AMP (R01135, EC 6.3.4.4). Catalysed by adenylosuccinate synthase: E8L99_23040.
- N6-(1,2-Dicarboxyethyl)-AMP => Fumarate. N6-(1,2-Dicarboxyethyl)-AMP <=> Fumarate + AMP (R01083, EC 4.3.2.2). Catalysed by adenylosuccinate lyase: E8L99_20690.
- L-Aspartate => N-Carbamoyl-L-aspartate. Carbamoyl phosphate + L-Aspartate <=> Orthophosphate + N-Carbamoyl-L-aspartate (R01397, EC 2.1.3.2). Catalysed by aspartate carbamoyltransferase catalytic subunit: E8L99_18690.
- L-Aspartate => N-(L-Arginino)succinate. ATP + L-Citrulline + L-Aspartate <=> AMP + Diphosphate + N-(L-Arginino)succinate (R01954, EC 6.3.4.5). Catalysed by argininosuccinate synthase: E8L99_03280.
- N-(L-Arginino)succinate => Fumarate. N-(L-Arginino)succinate <=> Fumarate + L-Arginine (R01086, EC 4.3.2.1). Catalysed by argininosuccinate lyase: argH (E8L99_03260).
